Pathway: mTOR signaling pathway - Pongo abelii (Sumatran orangutan)
KEGG pathway pon04150
Organism: Pongo abelii (Sumatran orangutan) (Eukaryotes > Animals > Mammals > Primates)
Genes are placed on KEGG's reference pathway by orthology. The organism may not use every step.
Class: Environmental Information Processing > Signal transduction

The mammalian (mechanistic) target of rapamycin (mTOR) is a highly conserved serine/threonine protein kinase, which exists in two complexes termed mTOR complex 1 (mTORC1) and 2 (mTORC2). mTORC1 contains mTOR, Raptor, PRAS40, Deptor, mLST8, Tel2 and Tti1. mTORC1 is activated by the presence of growth factors, amino acids, energy status, stress and oxygen levels to regulate several biological processes, including lipid metabolism, autophagy, protein synthesis and ribosome biogenesis. On the other hand, mTORC2, which consists of mTOR, mSin1, Rictor, Protor, Deptor, mLST8, Tel2 and Tti1, responds to growth factors and controls cytoskeletal organization, metabolism and survival.

[Interactions and regulation (reference wiring, genes placed by orthology)]
L-Leucine inhibits SESN2.
SESN2 inhibits MIOS group (MIOS, SEH1L, WDR24, WDR59, SEC13).
MIOS group inhibits DEPDC5/NPRL2/NPRL3.
DEPDC5/NPRL2/NPRL3 inhibits RRAGB/RRAGA.
RRAGB/RRAGA binds RRAGD/RRAGC.
L-Arginine inhibits CASTOR1.
CASTOR1 inhibits MIOS group.
CASTOR1 binds CASTOR2.
SLC7A5 binds SLC3A2.
AMP activates PRKAA2/PRKAA1.
PRKAA2/PRKAA1 activates the complex of TSC1/TSC2 + TBC1D7 by phosphorylation.
PRKAA2/PRKAA1 inhibits MTOR by phosphorylation.
The complex of TSC1/TSC2 + TBC1D7 inhibits RHEB.
RHEB activates MTOR.
MTOR binds MLST8, TELO2, RPTOR and TTI1.
MTOR activates CLIP1, GRB10, LPIN3/LPIN2/LPIN1 and RPS6KB1/RPS6KB2/100462008 [RPS6KB] by phosphorylation.
MTOR inhibits ULK1/ULK2 and EIF4EBP1 by phosphorylation.
TELO2 binds TTI1.
EIF4EBP1 inhibits EIF4E2/EIF4E/EIF4E1B.
RPS6KB1/RPS6KB2/100462008 [RPS6KB] activates EIF4B/100444912 [EIF4B] and RPS6/100451260 [RP-S6e] by phosphorylation.
The complex of STK11 + STRADA/STRADB + CAB39L/CAB39 activates PRKAA2/PRKAA1 by phosphorylation.
SLC38A9 activates LAMTOR1 group (LAMTOR1, LAMTOR2, LAMTOR3, LAMTOR4, LAMTOR5).
LAMTOR1 group activates the complex of RRAGB/RRAGA + RRAGD/RRAGC.
The complex of RRAGB/RRAGA + RRAGD/RRAGC activates MTOR.
ATP6V1A group (ATP6V1A, ATP6V1B2, ATP6V1B1, ATP6V1C1, ATP6V1C2, ATP6V1D, ATP6V1E2, ATP6V1E1, ATP6V1F, ATP6V1G3, ATP6V1G2, ATP6V1G1, ATP6V1H, 129049118 [ATPeV1F], 100436107 [ATPeV1G], 100436385 [ATPeV1G], 100454612 [ATPeV1G]) activates LAMTOR1 group.
FNIP1/FNIP2 binds FLCN.
The complex of FLCN + FNIP1/FNIP2 activates the complex of RRAGB/RRAGA + RRAGD/RRAGC.
SKP2 inhibits RRAGB/RRAGA by ubiquitination.
RNF152 inhibits RRAGB/RRAGA by ubiquitination.
WNT1 group (WNT1, WNT2, WNT2B, WNT3, WNT3A, WNT4, WNT5B, WNT5A, WNT6, WNT7A, WNT7B, WNT8A, WNT8B, WNT9A, WNT9B, WNT10B, WNT10A, WNT11, WNT16) activates the complex of FZD7 group (FZD7, FZD1, FZD2, FZD3, FZD4, FZD5, FZD8, FZD6, FZD9, FZD10) + LRP5/LRP6.
The complex of FZD7 group + LRP5/LRP6 activates DVL3/DVL2/DVL1.
DVL3/DVL2/DVL1 inhibits GSK3B.
GSK3B activates the complex of TSC1/TSC2 + TBC1D7 by phosphorylation.
TNF activates TNFRSF1A.
TNFRSF1A activates IKBKB.
IKBKB inhibits the complex of TSC1/TSC2 + TBC1D7 by phosphorylation.
FZD7 group binds LRP5/LRP6.
DDIT4 activates the complex of TSC1/TSC2 + TBC1D7.
DEPTOR inhibits MTOR.
PTEN inhibits Phosphatidylinositol-3,4,5-trisphosphate by phosphorylation.
Phosphatidylinositol-3,4,5-trisphosphate activates PDPK1/112129400 [PDPK1].
PDPK1/112129400 [PDPK1] activates AKT1/AKT3/AKT2 by phosphorylation.
AKT1/AKT3/AKT2 activates CHUK.
AKT1/AKT3/AKT2 inhibits AKT1S1 and the complex of TSC1/TSC2 + TBC1D7 by phosphorylation.
AKT1S1 inhibits RPTOR and MTOR.
CHUK activates MTOR by phosphorylation.
MTOR binds RICTOR.
MTOR activates RHOA, PRKCA/PRKCB/PRKCG and SGK1 by phosphorylation.
RICTOR binds MAPKAP1 and PRR5L/PRR5.
IGF1 activates IGF1R/INSR.
IGF1R/INSR activates GRB2 and IRS1.
GRB2 activates SOS2/SOS1.
SOS2/SOS1 activates HRAS/KRAS/NRAS.
HRAS/KRAS/NRAS activates BRAF/RAF1.
BRAF/RAF1 activates MAP2K1/MAP2K2 by phosphorylation.
MAP2K1/MAP2K2 activates MAPK1/MAPK3 by phosphorylation.
MAPK1/MAPK3 activates RPS6KA6 group (RPS6KA6, RPS6KA2, RPS6KA3, RPS6KA1) by phosphorylation.
MAPK1/MAPK3 inhibits the complex of TSC1/TSC2 + TBC1D7 by phosphorylation.
RPS6KA6 group inhibits the complex of TSC1/TSC2 + TBC1D7 by phosphorylation.
IRS1 activates PIK3CB group (PIK3CB, PIK3CG, PIK3CA, PIK3CD, PIK3R1, PIK3R3, PIK3R2, PIK3R5) by phosphorylation.
PIK3CB group activates Phosphatidylinositol-3,4,5-trisphosphate.
PIK3CB group activates MTOR by phosphorylation.
GRB10 inhibits IGF1R/INSR.
RPS6KB1/RPS6KB2/100462008 [RPS6KB] inhibits IRS1 by phosphorylation.

[Genes]
WNT2 (100137034): protein Wnt-2 precursor [K00182]
WNT2B (100460815): protein Wnt-2b isoform X1 [K00182]
WNT3 (100431449): proto-oncogene Wnt-3 [K00312]
WNT3A (100448240): protein Wnt-3a isoform X1 [K00312]
WNT4 (100436330): protein Wnt-4 [K00408]
WNT4 (129047295): protein Wnt-4 [K00408]
WNT5B (100174132): protein Wnt-5b precursor [K00444]
WNT5A (100447525): protein Wnt-5a isoform X1 [K00444]
WNT6 (100440643): protein Wnt-6 [K00445]
WNT7A (100441147): protein Wnt-7a [K00572]
WNT7B (100451196): protein Wnt-7b isoform X1 [K00572]
WNT8A (100448766): protein Wnt-8a isoform X1 [K00714]
WNT8B (100450268): protein Wnt-8b [K00714]
PIK3CB (100432846): phosphatidylinositol 4,5-bisphosphate 3-kinase catalytic subunit beta isoform isoform X1 [K00922; EC 2.7.1.153]
PIK3CG (100453085): phosphatidylinositol 4,5-bisphosphate 3-kinase catalytic subunit gamma isoform [K00922; EC 2.7.1.153]
PIK3CA (100453779): phosphatidylinositol 4,5-bisphosphate 3-kinase catalytic subunit alpha isoform [K00922; EC 2.7.1.153]
PIK3CD (103889133): phosphatidylinositol 4,5-bisphosphate 3-kinase catalytic subunit delta isoform isoform X1 [K00922; EC 2.7.1.153]
WNT9A (100452135): protein Wnt-9a [K01064]
WNT9B (100462535): protein Wnt-9b isoform X1 [K01064]
PTEN (100171828): phosphatidylinositol 3,4,5-trisphosphate 3-phosphatase and dual-specificity protein phosphatase PTEN [K01110; EC 3.1.3.16, 3.1.3.48, 3.1.3.67]
WNT10B (100440744): protein Wnt-10b [K01357]
WNT10A (100441013): protein Wnt-10a [K01357]
WNT11 (100443554): protein Wnt-11 [K01384]
WNT16 (100452466): protein Wnt-16 [K01558]
ATP6V1H (100173044): V-type proton ATPase subunit H [K02144]
ATP6V1A (100172972): V-type proton ATPase catalytic subunit A [K02145; EC 7.1.2.2]
ATP6V1B2 (100173673): V-type proton ATPase subunit B, brain isoform [K02147]
ATP6V1B1 (100449696): V-type proton ATPase subunit B, kidney isoform isoform X2 [K02147]
ATP6V1C1 (100171885): V-type proton ATPase subunit C 1 [K02148]
ATP6V1C2 (100431829): V-type proton ATPase subunit C 2 [K02148]
ATP6V1D (100172107): V-type proton ATPase subunit D [K02149]
ATP6V1E2 (100439059): V-type proton ATPase subunit E 2 [K02150]
ATP6V1E1 (100442385): V-type proton ATPase subunit E 1 isoform X1 [K02150]
ATP6V1F (100447950): V-type proton ATPase subunit F [K02151]
129049118: V-type H+-transporting ATPase subunit F [K02151]
100436107: V-type H+-transporting ATPase subunit G [K02152]
100436385: V-type H+-transporting ATPase subunit G [K02152]
ATP6V1G3 (100444047): V-type proton ATPase subunit G 3 isoform X1 [K02152]
ATP6V1G2 (100445556): V-type proton ATPase subunit G 2 isoform X1 [K02152]
ATP6V1G1 (100450737): V-type proton ATPase subunit G 1 [K02152]
100454612: V-type H+-transporting ATPase subunit G [K02152]
FZD2 (100452043): frizzled-2 [K02235]
FZD3 (100457942): frizzled-3 [K02329]
DVL3 (100448038): segment polarity protein dishevelled homolog DVL-3 isoform X1 [K02353]
DVL2 (100454011): segment polarity protein dishevelled homolog DVL-2 isoform X2 [K02353]
DVL1 (100454488): segment polarity protein dishevelled homolog DVL-1 isoform X1 [K02353]
FZD4 (100447615): frizzled-4 [K02354]
FZD5 (100458618): frizzled-5 [K02375]
FZD8 (112135184): frizzled-8 [K02375]
FZD6 (100172142): frizzled-6 precursor [K02376]
FZD7 (100437467): frizzled-7 [K02432]
FZD1 (100444369): frizzled-1 [K02432]
PIK3R1 (100173589): phosphatidylinositol 3-kinase regulatory subunit alpha [K02649]
PIK3R3 (100174298): phosphatidylinositol 3-kinase regulatory subunit gamma [K02649]
PIK3R2 (100437617): phosphatidylinositol 3-kinase regulatory subunit beta [K02649]
PIK3R5 (100455593): phosphoinositide 3-kinase regulatory subunit 5 isoform X3 [K02649]
PRKCA (100434355): protein kinase C alpha type isoform X2 [K02677; EC 2.7.11.13]
HRAS (100459427): GTPase HRas isoform X1 [K02833]
FZD9 (100438736): frizzled-9 [K02842]
FZD10 (100442825): frizzled-10 [K02842]
RPS6 (100444624): small ribosomal subunit protein eS6 [K02991]
100451260: small subunit ribosomal protein S6e [K02991]
LRP5 (100449188): low-density lipoprotein receptor-related protein 5 isoform X1 [K03068]
LRP6 (100452008): low-density lipoprotein receptor-related protein 6 isoform X1 [K03068]
GSK3B (100447772): glycogen synthase kinase-3 beta isoform X1 [K03083; EC 2.7.11.26]
SOS2 (100434331): son of sevenless homolog 2 isoform X1 [K03099]
SOS1 (100458733): son of sevenless homolog 1 isoform X1 [K03099]
TNF (100447558): tumor necrosis factor [K03156]
TNFRSF1A (100438667): tumor necrosis factor receptor superfamily member 1A [K03158]
WNT1 (100441356): proto-oncogene Wnt-1 [K03209]
EIF4B (100432929): eukaryotic translation initiation factor 4B isoform X1 [K03258]
100444912: translation initiation factor 4B [K03258]
EIF4E2 (100173976): eukaryotic translation initiation factor 4E type 2 [K03259]
EIF4E (100448282): eukaryotic translation initiation factor 4E isoform X1 [K03259]
EIF4E1B (100456700): eukaryotic translation initiation factor 4E type 1B [K03259]
SKP2 (100432371): S-phase kinase-associated protein 2 isoform X1 [K03875]
GRB2 (100173972): growth factor receptor-bound protein 2 [K04364]
BRAF (100442288): serine/threonine-protein kinase B-raf isoform X6 [K04365; EC 2.7.11.1]
RAF1 (100173732): RAF proto-oncogene serine/threonine-protein kinase [K04366; EC 2.7.11.1]
MAP2K1 (100446021): dual specificity mitogen-activated protein kinase kinase 1 [K04368; EC 2.7.12.2]
MAP2K2 (100450988): dual specificity mitogen-activated protein kinase kinase 2 isoform X1 [K04369; EC 2.7.12.2]
LAMTOR3 (100174756): ragulator complex protein LAMTOR3 [K04370]
MAPK1 (100169740): mitogen-activated protein kinase 1 [K04371; EC 2.7.11.24]
MAPK3 (100431824): mitogen-activated protein kinase 3 [K04371; EC 2.7.11.24]
RPS6KA6 (100438726): ribosomal protein S6 kinase alpha-6 isoform X2 [K04373; EC 2.7.11.1]
RPS6KA2 (100450481): ribosomal protein S6 kinase alpha-2 isoform X3 [K04373; EC 2.7.11.1]
RPS6KA3 (100451332): ribosomal protein S6 kinase alpha-3 isoform X1 [K04373; EC 2.7.11.1]
RPS6KA1 (100459459): ribosomal protein S6 kinase alpha-1 isoform X2 [K04373; EC 2.7.11.1]
AKT1 (100442100): RAC-alpha serine/threonine-protein kinase isoform X2 [K04456; EC 2.7.11.1]
AKT3 (100448114): RAC-gamma serine/threonine-protein kinase isoform X1 [K04456; EC 2.7.11.1]
AKT2 (100454279): RAC-beta serine/threonine-protein kinase isoform X3 [K04456; EC 2.7.11.1]
CHUK (100174735): inhibitor of nuclear factor kappa-B kinase subunit alpha [K04467; EC 2.7.11.10]
RHOA (100171605): transforming protein RhoA [K04513]
INSR (100451422): insulin receptor isoform X3 [K04527; EC 2.7.10.1]
RPS6KB1 (100456988): ribosomal protein S6 kinase beta-1 isoform X1 [K04688; EC 2.7.11.1]
RPS6KB2 (100459428): ribosomal protein S6 kinase beta-2 isoform X2 [K04688; EC 2.7.11.1]
100462008: LOW QUALITY PROTEIN: ribosomal protein S6 kinase beta-1 [K04688; EC 2.7.11.1]
IGF1R (100172156): insulin-like growth factor 1 receptor [K05087; EC 2.7.10.1]
IGF1 (100444645): insulin-like growth factor I isoform X4 [K05459]
PDPK1 (100452403): 3-phosphoinositide-dependent protein kinase 1 isoform X1 [K06276; EC 2.7.11.1]
112129400: LOW QUALITY PROTEIN: putative 3-phosphoinositide-dependent protein kinase 2 [K06276; EC 2.7.11.1]
SLC3A2 (100172374): amino acid transporter heavy chain SLC3A2 [K06519]
PRKAA2 (100172060): 5'-AMP-activated protein kinase catalytic subunit alpha-2 [K07198; EC 2.7.11.31]
PRKAA1 (100174304): 5'-AMP-activated protein kinase catalytic subunit alpha-1 [K07198; EC 2.7.11.31]
MTOR (100456786): serine/threonine-protein kinase mTOR [K07203; EC 2.7.11.1]
RPTOR (100434731): regulatory-associated protein of mTOR isoform X1 [K07204]
EIF4EBP1 (100455169): eukaryotic translation initiation factor 4E-binding protein 1 [K07205]
TSC1 (100147742): hamartin [K07206]
TSC2 (100441126): tuberin isoform X6 [K07207]
RHEB (100447214): GTP-binding protein Rheb isoform X2 [K07208]
IKBKB (100440586): inhibitor of nuclear factor kappa-B kinase subunit beta isoform X5 [K07209; EC 2.7.11.10]
STK11 (100460337): serine/threonine-protein kinase STK11 isoform X1 [K07298; EC 2.7.11.1]
KRAS (100462513): GTPase KRas isoform X1 [K07827]
NRAS (100174317): GTPase NRas [K07828]
MLST8 (100443803): target of rapamycin complex subunit LST8 [K08266]
RICTOR (100443248): rapamycin-insensitive companion of mTOR isoform X1 [K08267]
ULK2 (100447224): serine/threonine-protein kinase ULK2 isoform X1 [K08269; EC 2.7.11.1]
DDIT4 (100445736): DNA damage-inducible transcript 4 protein [K08270]
STRADA (100172403): STE20-related kinase adapter protein alpha [K08271]
CAB39L (100433822): calcium binding protein 39 [K08272]
CAB39 (100459479): calcium binding protein 39 [K08272]
FLCN (100431335): folliculin [K09594]
CLIP1 (100438774): CAP-Gly domain-containing linker protein 1 isoform X1 [K10421]
TELO2 (100459211): telomere length regulation protein [K11137]
SGK1 (100447685): serine/threonine-protein kinase Sgk1 isoform X1 [K13302; EC 2.7.11.1]
SGK1 (129047236): serine/threonine-protein kinase Sgk1 isoform X2 [K13302; EC 2.7.11.1]
SLC7A5 (100448375): solute carrier family 7 (L-type amino acid transporter), member 5 [K13780]
SEC13 (100451553): protein SEC13 homolog isoform X2 [K14004]
SEH1L (100172610): nucleoporin SEH1 [K14299]
SLC38A9 (100448885): solute carrier family 38 (sodium-coupled neutral amino acid transporter), member 9 [K14995]
RNF152 (100432474): E3 ubiquitin-protein ligase RNF152 [K15705; EC 2.3.2.27]
LPIN3 (100171775): phosphatidate phosphatase LPIN [K15728; EC 3.1.3.4]
LPIN2 (100451550): phosphatidate phosphatase LPIN2 [K15728; EC 3.1.3.4]
LPIN1 (100458857): phosphatidate phosphatase LPIN1 isoform X1 [K15728; EC 3.1.3.4]
IRS1 (100442255): insulin receptor substrate 1 [K16172]
AKT1S1 (100449244): proline-rich AKT1 substrate 1 isoform X1 [K16184]
RRAGB (100441050): ras-related GTP-binding protein B isoform X2 [K16185]
RRAGA (100446109): ras-related GTP-binding protein A [K16185]
RRAGD (100443994): ras-related GTP-binding protein D isoform X1 [K16186]
RRAGC (100451778): ras-related GTP-binding protein C [K16186]
LAMTOR5 (100446525): ragulator complex protein LAMTOR5 [K16344]
STRADB (100434354): STE20-related kinase adapter protein beta [K17532]
PRKCB (100439900): protein kinase C beta type isoform X2 [K19662; EC 2.7.11.13]
PRKCG (100451563): protein kinase C gamma type isoform X1 [K19663; EC 2.7.11.13]
GRB10 (100434903): growth factor receptor-bound protein 10 isoform X3 [K20064]
SESN2 (100172219): sestrin-2 [K20394]
TBC1D7 (100459764): TBC1 domain family member 7 isoform X2 [K20396]
LAMTOR1 (100173394): ragulator complex protein LAMTOR1 [K20397]
LAMTOR2 (100434333): ragulator complex protein LAMTOR2 [K20398]
LAMTOR4 (100174034): ragulator complex protein LAMTOR4 [K20399]
FNIP1 (100171949): folliculin-interacting protein 1 [K20400]
FNIP2 (100442633): folliculin-interacting protein 2 [K20401]
DEPTOR (100435776): DEP domain-containing mTOR-interacting protein isoform X1 [K20402]
TTI1 (100174274): TELO2-interacting protein 1 [K20403]
DEPDC5 (100434001): GATOR1 complex protein DEPDC5 isoform X3 [K20404]
NPRL2 (100452293): GATOR1 complex protein NPRL2 isoform X4 [K20405]
NPRL3 (100460322): GATOR1 complex protein NPRL3 isoform X2 [K20406]
MIOS (100190802): GATOR2 complex protein MIOS [K20407]
WDR24 (100441736): GATOR2 complex protein WDR24 [K20408]
WDR59 (100431586): GATOR2 complex protein WDR59 isoform X5 [K20409]
MAPKAP1 (100171855): target of rapamycin complex 2 subunit MAPKAP1 [K20410]
PRR5L (100450013): proline-rich protein 5-like isoform X1 [K20411]
PRR5 (103888989): proline-rich protein 5 isoform X1 [K20411]
ULK1 (100450395): serine/threonine-protein kinase ULK1 isoform X1 [K21357; EC 2.7.11.1]
CASTOR1 (100172893): cytosolic arginine sensor for mTORC1 subunit 1 [K23080]
CASTOR2 (100459648): cytosolic arginine sensor for mTORC1 subunit 2 [K23081]
